MapMan bin: Coenzyme metabolism > tetrahydrofolate metabolism > dihydrofolate synthetase
Species: Cucumis sativus
Database: MapMan bin assignment (MapMan store resource 536)
Identifier: 7.5.4
Parent bin: Coenzyme metabolism > tetrahydrofolate metabolism

Genes assigned to this bin (1):
- csav3_3g021950
